Pathway: Valine, leucine and isoleucine degradation - Caballeronia sp. SBC2
KEGG pathway caba00280
Organism: Caballeronia sp. SBC2 (Prokaryotes > Bacteria > Betaproteobacteria > Caballeronia)
The steps and any description are KEGG's general ones. This genome's genes are matched to them by orthology.
Class: Metabolism > Amino acid metabolism

## Leucine degradation, leucine => acetoacetate + acetyl-CoA (module M00036, complete in this genome)
1. L-Leucine <=> 4-Methyl-2-oxopentanoate. L-Leucine + 2-Oxoglutarate <=> 4-Methyl-2-oxopentanoate + L-Glutamate (R01090, EC 2.6.1.42). Catalysed by branched-chain amino acid aminotransferase: ilvE (SBC2_06430).
2. 4-Methyl-2-oxopentanoate + Enzyme N6-(lipoyl)lysine => [Dihydrolipoyllysine-residue (2-methylpropanoyl)transferase] S-(3-methylbutanoyl)dihydrolipoyllysine. 4-Methyl-2-oxopentanoate + Thiamin diphosphate <=> 3-Methyl-1-hydroxybutyl-ThPP + CO2 (R07601, EC 1.2.4.4). Catalysed by 2-oxoisovalerate dehydrogenase E1 component subunit alpha: bkdA (SBC2_73040); 2-oxoisovalerate dehydrogenase E1 component subunit beta: pdhB (SBC2_73050). Then: 3-Methyl-1-hydroxybutyl-ThPP + Enzyme N6-(lipoyl)lysine <=> [Dihydrolipoyllysine-residue (2-methylpropanoyl)transferase] S-(3-methylbutanoyl)dihydrolipoyllysine + Thiamin diphosphate (R07602, EC 1.2.4.4). Catalysed by 2-oxoisovalerate dehydrogenase E1 component subunit alpha: bkdA; 2-oxoisovalerate dehydrogenase E1 component subunit beta: pdhB.
3. [Dihydrolipoyllysine-residue (2-methylpropanoyl)transferase] S-(3-methylbutanoyl)dihydrolipoyllysine => 3-Methylbutanoyl-CoA + Enzyme N6-(dihydrolipoyl)lysine. 3-Methylbutanoyl-CoA + Enzyme N6-(dihydrolipoyl)lysine <=> CoA + [Dihydrolipoyllysine-residue (2-methylpropanoyl)transferase] S-(3-methylbutanoyl)dihydrolipoyllysine (R04097, EC 2.3.1.168). Catalysed by 2-oxoisovalerate dehydrogenase E2 component (dihydrolipoyl transacylase): pdhC (SBC2_73060).
4. Enzyme N6-(dihydrolipoyl)lysine => Enzyme N6-(lipoyl)lysine. Enzyme N6-(dihydrolipoyl)lysine + NAD+ <=> Enzyme N6-(lipoyl)lysine + NADH + H+ (R07618, EC 1.8.1.4). Catalysed by dihydrolipoyl dehydrogenase: sthA (SBC2_13150), lpdG (SBC2_22200), lpd (SBC2_65220).
5. From the product of step 3: 3-Methylbutanoyl-CoA => 3-Methylcrotonyl-CoA. 3-Methylbutanoyl-CoA + FAD <=> 3-Methylcrotonyl-CoA + FADH2 (R04095, EC 1.3.8.4, 1.3.8.7). Catalysed by acyl-CoA dehydrogenase: bbsG_1 (SBC2_09060), SBC2_21490, bbsG_2 (SBC2_24170), SBC2_27640, carC (SBC2_47170), caiA (SBC2_68160); isovaleryl-CoA dehydrogenase: bcd (SBC2_58680).
6. 3-Methylcrotonyl-CoA => 3-Methylglutaconyl-CoA. ATP + 3-Methylcrotonyl-CoA + HCO3- <=> ADP + Orthophosphate + 3-Methylglutaconyl-CoA (R04138, EC 6.4.1.4). Catalysed by 3-methylcrotonyl-CoA carboxylase alpha subunit: accA1 (SBC2_58700); 3-methylcrotonyl-CoA carboxylase beta subunit: SBC2_58690.
7. 3-Methylglutaconyl-CoA <=> (S)-3-Hydroxy-3-methylglutaryl-CoA. (S)-3-Hydroxy-3-methylglutaryl-CoA <=> 3-Methylglutaconyl-CoA + H2O (R02085, EC 4.2.1.18). Catalysed by methylglutaconyl-CoA hydratase: dpgD_1 (SBC2_01780).
8. (S)-3-Hydroxy-3-methylglutaryl-CoA => Acetoacetate. (S)-3-Hydroxy-3-methylglutaryl-CoA <=> Acetyl-CoA + Acetoacetate (R01360, EC 4.1.3.4). Catalysed by hydroxymethylglutaryl-CoA lyase: liuE (SBC2_01680), yngG_1 (SBC2_44830), yngG_2 (SBC2_46990), yngG_3 (SBC2_64160).

## Further reactions
3-Methyl-2-oxobutanoic acid + Thiamin diphosphate => 2-Methyl-1-hydroxypropyl-ThPP. 3-Methyl-2-oxobutanoic acid + Thiamin diphosphate <=> 2-Methyl-1-hydroxypropyl-ThPP + CO2 (R07599, EC 1.2.4.4). Catalysed by 2-oxoisovalerate dehydrogenase E1 component subunit alpha: bkdA; 2-oxoisovalerate dehydrogenase E1 component subunit beta: pdhB.
2-Methyl-1-hydroxypropyl-ThPP + Enzyme N6-(lipoyl)lysine <=> [Dihydrolipoyllysine-residue (2-methylpropanoyl)transferase] S-(2-methylpropanoyl)dihydrolipoyllysine + Thiamin diphosphate (R07600, EC 1.2.4.4). Catalysed by 2-oxoisovalerate dehydrogenase E1 component subunit alpha: bkdA; 2-oxoisovalerate dehydrogenase E1 component subunit beta: pdhB.
(S)-3-Methyl-2-oxopentanoic acid + Thiamin diphosphate => 2-Methyl-1-hydroxybutyl-ThPP. (S)-3-Methyl-2-oxopentanoic acid + Thiamin diphosphate <=> 2-Methyl-1-hydroxybutyl-ThPP + CO2 (R07603, EC 1.2.4.4). Catalysed by 2-oxoisovalerate dehydrogenase E1 component subunit alpha: bkdA; 2-oxoisovalerate dehydrogenase E1 component subunit beta: pdhB.
Enzyme N6-(lipoyl)lysine + 2-Methyl-1-hydroxybutyl-ThPP => [Dihydrolipoyllysine-residue (2-methylpropanoyl)transferase] S-(2-methylbutanoyl)dihydrolipoyllysine + Thiamin diphosphate. 2-Methyl-1-hydroxybutyl-ThPP + Enzyme N6-(lipoyl)lysine <=> [Dihydrolipoyllysine-residue (2-methylpropanoyl)transferase] S-(2-methylbutanoyl)dihydrolipoyllysine + Thiamin diphosphate (R07604, EC 1.2.4.4). Catalysed by 2-oxoisovalerate dehydrogenase E1 component subunit alpha: bkdA; 2-oxoisovalerate dehydrogenase E1 component subunit beta: pdhB.
[Dihydrolipoyllysine-residue (2-methylpropanoyl)transferase] S-(2-methylbutanoyl)dihydrolipoyllysine => (S)-2-Methylbutanoyl-CoA + Enzyme N6-(dihydrolipoyl)lysine. (S)-2-Methylbutanoyl-CoA + Enzyme N6-(dihydrolipoyl)lysine <=> CoA + [Dihydrolipoyllysine-residue (2-methylpropanoyl)transferase] S-(2-methylbutanoyl)dihydrolipoyllysine (R03174, EC 2.3.1.168). Catalysed by 2-oxoisovalerate dehydrogenase E2 component (dihydrolipoyl transacylase): pdhC.
(S)-2-Methylbutanoyl-CoA => 2-Methylbut-2-enoyl-CoA. (S)-2-Methylbutanoyl-CoA + Acceptor <=> 2-Methylbut-2-enoyl-CoA + Reduced acceptor (R03172, EC 1.3.8.7). Catalysed by acyl-CoA dehydrogenase: bbsG_1, SBC2_21490, bbsG_2, SBC2_27640, carC, caiA.
2-Methylbut-2-enoyl-CoA => (2S,3S)-3-Hydroxy-2-methylbutanoyl-CoA. (2S,3S)-3-Hydroxy-2-methylbutanoyl-CoA <=> 2-Methylbut-2-enoyl-CoA + H2O (R04204, EC 4.2.1.17). Catalysed by enoyl-CoA hydratase: echA8_1 (SBC2_31310).
2-Methylacetoacetyl-CoA => Propanoyl-CoA + Acetyl-CoA. Propanoyl-CoA + Acetyl-CoA <=> CoA + 2-Methylacetoacetyl-CoA (R00927, EC 2.3.1.16). Catalysed by acetyl-CoA acyltransferase: fadA_2 (SBC2_18570), pcaF_2 (SBC2_48890), fadA_3 (SBC2_48950), fadA_1 (SBC2_03880).
Acetyl-CoA <=> Acetoacetyl-CoA. 2 Acetyl-CoA <=> CoA + Acetoacetyl-CoA (R00238, EC 2.3.1.16, 2.3.1.9). Catalysed by acetyl-CoA C-acetyltransferase: thlA_1 (SBC2_01850), bktB_1 (SBC2_09090), fadA_2, bktB_2 (SBC2_20660), phaA (SBC2_20710), fadI (SBC2_21980), pcaF_2, fadA_3, bktB_3 (SBC2_52180), thlA_2 (SBC2_68930); acetyl-CoA acyltransferase: fadA_2, pcaF_2, fadA_3, fadA_1.
[Dihydrolipoyllysine-residue (2-methylpropanoyl)transferase] S-(2-methylpropanoyl)dihydrolipoyllysine => 2-Methylpropanoyl-CoA + Enzyme N6-(dihydrolipoyl)lysine. 2-Methylpropanoyl-CoA + Enzyme N6-(dihydrolipoyl)lysine <=> CoA + [Dihydrolipoyllysine-residue (2-methylpropanoyl)transferase] S-(2-methylpropanoyl)dihydrolipoyllysine (R02662, EC 2.3.1.168). Catalysed by 2-oxoisovalerate dehydrogenase E2 component (dihydrolipoyl transacylase): pdhC.
2-Methylpropanoyl-CoA => 2-Methylprop-2-enoyl-CoA. 2-Methylpropanoyl-CoA + Acceptor <=> 2-Methylprop-2-enoyl-CoA + Reduced acceptor (R02661, EC 1.3.8.7). Catalysed by acyl-CoA dehydrogenase: bbsG_1, SBC2_21490, bbsG_2, SBC2_27640, carC, caiA.
2-Methylprop-2-enoyl-CoA => (S)-3-Hydroxyisobutyryl-CoA. 2-Methylprop-2-enoyl-CoA + H2O <=> (S)-3-Hydroxyisobutyryl-CoA (R04224, EC 4.2.1.17). Catalysed by enoyl-CoA hydratase: echA8_1.
(S)-3-Hydroxyisobutyrate <=> (S)-Methylmalonate semialdehyde. (S)-3-Hydroxyisobutyrate + NAD+ <=> (S)-Methylmalonate semialdehyde + NADH + H+ (R05066, EC 1.1.1.31). Catalysed by 3-hydroxyisobutyrate dehydrogenase: garR (SBC2_17270), glxR_4 (SBC2_45450), Hgd (SBC2_54930), mmsB_2 (SBC2_65240), glxR_5 (SBC2_79090).
(S)-Methylmalonate semialdehyde => Methylmalonate. (S)-Methylmalonate semialdehyde + NAD+ + H2O <=> Methylmalonate + NADH + H+ (R03869, EC 1.2.1.3). Catalysed by aldehyde dehydrogenase (NAD+): puuC_1 (SBC2_27700), betB_1 (SBC2_41070), puuC_2 (SBC2_49800), ald_2 (SBC2_51200), ald_3 (SBC2_51210), tgnC_2 (SBC2_54940), puuC_3 (SBC2_60130), betB_3 (SBC2_63940).
3-Methylcrotonyl-CoA <=> 3-Hydroxyisovaleryl-CoA. 3-Hydroxyisovaleryl-CoA <=> 3-Methylcrotonyl-CoA + H2O (R04137, EC 4.2.1.17). Catalysed by enoyl-CoA hydratase: echA8_1.
Acetoacetate <=> Acetoacetyl-CoA. Succinyl-CoA + Acetoacetate <=> Succinate + Acetoacetyl-CoA (R00410, EC 2.8.3.5). Catalysed by 3-oxoacid CoA-transferase subunit A: scoA (SBC2_23010); 3-oxoacid CoA-transferase subunit B: scoB (SBC2_23000).
L-Valine <=> 3-Methyl-2-oxobutanoic acid. L-Valine + 2-Oxoglutarate <=> 3-Methyl-2-oxobutanoic acid + L-Glutamate (R01214, EC 2.6.1.42). Catalysed by branched-chain amino acid aminotransferase: ilvE.
2-Methyl-3-oxopropanoate => Propanoyl-CoA. 2-Methyl-3-oxopropanoate + CoA + NAD+ <=> Propanoyl-CoA + CO2 + NADH + H+ (R00922, EC 1.2.1.27). Catalysed by malonate-semialdehyde dehydrogenase (acetylating) / methylmalonate-semialdehyde dehydrogenase: bauC (SBC2_40530), mmsA (SBC2_65250).
L-Isoleucine <=> (S)-3-Methyl-2-oxopentanoic acid. L-Isoleucine + 2-Oxoglutarate <=> (S)-3-Methyl-2-oxopentanoic acid + L-Glutamate (R02199, EC 2.6.1.42). Catalysed by branched-chain amino acid aminotransferase: ilvE.
L-3-Aminoisobutanoate <=> (S)-Methylmalonate semialdehyde. L-Alanine + (S)-Methylmalonate semialdehyde <=> Pyruvate + L-3-Aminoisobutanoate (R04187, EC 2.6.1.18). Catalysed by beta-alanine--pyruvate transaminase: bauA (SBC2_68530).

## Modules complete in this genome
Leucine degradation, leucine => acetoacetate + acetyl-CoA (M00036)
